Lysine biosynthesis - Alysiella filiformis
KEGG pathway aff00300
Organism: Alysiella filiformis (Prokaryotes > Bacteria > Betaproteobacteria > Alysiella)
Derived from the reference map by orthology, which does not show that the pathway is active here.
Class: Metabolism > Amino acid metabolism

Lysine biosynthesis, succinyl-DAP pathway, aspartate => lysine (module M00016, complete in this genome)
Step 1: L-Aspartate => 4-Phospho-L-aspartate. ATP + L-Aspartate <=> ADP + 4-Phospho-L-aspartate (R00480, EC 2.7.2.4). Catalysed by aspartate kinase: H3L97_08025.
Step 2: 4-Phospho-L-aspartate => L-Aspartate 4-semialdehyde. L-Aspartate 4-semialdehyde + Orthophosphate + NADP+ <=> 4-Phospho-L-aspartate + NADPH + H+ (R02291, EC 1.2.1.11). Catalysed by aspartate-semialdehyde dehydrogenase: asd (H3L97_03235).
Step 3: L-Aspartate 4-semialdehyde => (2S,4S)-4-Hydroxy-2,3,4,5-tetrahydrodipicolinate. L-Aspartate 4-semialdehyde + Pyruvate <=> (2S,4S)-4-Hydroxy-2,3,4,5-tetrahydrodipicolinate + H2O (R10147, EC 4.3.3.7). Catalysed by 4-hydroxy-tetrahydrodipicolinate synthase: H3L97_09665.
Step 4: (2S,4S)-4-Hydroxy-2,3,4,5-tetrahydrodipicolinate => 2,3,4,5-Tetrahydrodipicolinate. 2,3,4,5-Tetrahydrodipicolinate + NAD+ + H2O <=> (2S,4S)-4-Hydroxy-2,3,4,5-tetrahydrodipicolinate + NADH + H+ (R04198, EC 1.17.1.8). Catalysed by 4-hydroxy-tetrahydrodipicolinate reductase: dapB (H3L97_00875). Alternatively: 2,3,4,5-Tetrahydrodipicolinate + NADP+ + H2O <=> (2S,4S)-4-Hydroxy-2,3,4,5-tetrahydrodipicolinate + NADPH + H+ (R04199, EC 1.17.1.8). Catalysed by 4-hydroxy-tetrahydrodipicolinate reductase: dapB.
Step 5: 2,3,4,5-Tetrahydrodipicolinate => N-Succinyl-2-L-amino-6-oxoheptanedioate. Succinyl-CoA + 2,3,4,5-Tetrahydrodipicolinate + H2O <=> CoA + N-Succinyl-2-L-amino-6-oxoheptanedioate (R04365, EC 2.3.1.117). Catalysed by 2,3,4,5-tetrahydropyridine-2,6-dicarboxylate N-succinyltransferase: dapD (H3L97_01665).
Step 6: N-Succinyl-2-L-amino-6-oxoheptanedioate <=> N-Succinyl-LL-2,6-diaminoheptanedioate. N-Succinyl-LL-2,6-diaminoheptanedioate + 2-Oxoglutarate <=> N-Succinyl-2-L-amino-6-oxoheptanedioate + L-Glutamate (R04475, EC 2.6.1.17). Catalysed by acetylornithine/N-succinyldiaminopimelate aminotransferase: H3L97_08575; N-succinyldiaminopimelate aminotransferase: H3L97_07300.
Step 7: N-Succinyl-LL-2,6-diaminoheptanedioate => LL-2,6-Diaminoheptanedioate. N-Succinyl-LL-2,6-diaminoheptanedioate + H2O <=> Succinate + LL-2,6-Diaminoheptanedioate (R02734, EC 3.5.1.18). Catalysed by succinyl-diaminopimelate desuccinylase: dapE (H3L97_06815).
Step 8: LL-2,6-Diaminoheptanedioate <=> meso-2,6-Diaminoheptanedioate (R02735, EC 5.1.1.7). Catalysed by diaminopimelate epimerase: dapF (H3L97_06315).
Step 9: meso-2,6-Diaminoheptanedioate => L-Lysine. meso-2,6-Diaminoheptanedioate <=> L-Lysine + CO2 (R00451, EC 4.1.1.20). Catalysed by diaminopimelate decarboxylase: lysA (H3L97_04440).

Further reactions
* meso-2,6-Diaminoheptanedioate => UDP-N-acetylmuramoyl-L-alanyl-gamma-D-glutamyl-meso-2,6-diaminopimelate. ATP + UDP-N-acetylmuramoyl-L-alanyl-D-glutamate + meso-2,6-Diaminoheptanedioate <=> ADP + Orthophosphate + UDP-N-acetylmuramoyl-L-alanyl-gamma-D-glutamyl-meso-2,6-diaminopimelate (R02788, EC 6.3.2.13). Catalysed by UDP-N-acetylmuramoyl-L-alanyl-D-glutamate--2,6-diaminopimelate ligase: H3L97_10585.
* UDP-N-acetylmuramoyl-L-alanyl-gamma-D-glutamyl-meso-2,6-diaminopimelate => UDP-N-acetylmuramoyl-L-alanyl-D-glutamyl-6-carboxy-L-lysyl-D-alanyl-D-alanine. ATP + UDP-N-acetylmuramoyl-L-alanyl-gamma-D-glutamyl-meso-2,6-diaminopimelate + D-Alanyl-D-alanine <=> ADP + Orthophosphate + UDP-N-acetylmuramoyl-L-alanyl-D-glutamyl-6-carboxy-L-lysyl-D-alanyl-D-alanine (R04617, EC 6.3.2.10). Catalysed by UDP-N-acetylmuramoyl-tripeptide--D-alanyl-D-alanine ligase: H3L97_10550.
* L-Homoserine <=> L-Aspartate 4-semialdehyde. L-Homoserine + NAD+ <=> L-Aspartate 4-semialdehyde + NADH + H+ (R01773, EC 1.1.1.3). Catalysed by homoserine dehydrogenase: H3L97_07760.
* L-Homoserine <=> L-Aspartate 4-semialdehyde. L-Homoserine + NADP+ <=> L-Aspartate 4-semialdehyde + NADPH + H+ (R01775, EC 1.1.1.3). Catalysed by homoserine dehydrogenase: H3L97_07760.

Modules complete in this genome
* Lysine biosynthesis, succinyl-DAP pathway, aspartate => lysine (M00016)
